Pathway: Phosphonate and phosphinate metabolism - Patiria miniata (bat star)
KEGG pathway pmin00440
Organism: Patiria miniata (bat star) (Eukaryotes > Animals > other Deuterostomes > Echinoderms)
Genes are placed on KEGG's reference pathway by orthology. The organism may not use every step.
Only part of this genome's gene assignments is listed here.
Class: Metabolism > Metabolism of other amino acids

Natural products containing carbon-phosphorous bonds, so-called C-P compounds, are derivatives of phosphonate and phosphinate with substitution of alkyl group for hydrogen of phosphorus-hydrogen bonds. C-P compounds have been found in many organisms, but only protists and bacteria, mostly Actinobacteria, have biosynthetic capacity. A common reaction in the biosynthetic pathway is C-P bond forming reaction from phosphoenolpyruvate (PEP) to phosphonopyruvate (PnPy) catalyzed by PEP phosphomutase. 2-Aminoethylphosphonate (AEP) is the most abundant C-P compound in the natural world. AEP derivatives include phosphonoprotein, phosphonoglycan, and phosphonolipid. Other known C-P compounds are bioactive substances used in medicine (antibiotics) and agriculture (herbicide) such as fosfomycin, FR-33289, rhizocticin, and bialaphos.

Reactions:
2-Aminoethylphosphonate => CMP-2-aminoethylphosphonate. CTP + 2-Aminoethylphosphonate <=> Diphosphate + CMP-2-aminoethylphosphonate (R04247, EC 2.7.7.14). Catalysed by ethanolamine-phosphate cytidylyltransferase: pcyt2 (119734745).
N-Trimethyl-2-aminoethylphosphonate => CMP-N-trimethyl-2-aminoethylphosphonate. CTP + N-Trimethyl-2-aminoethylphosphonate <=> Diphosphate + CMP-N-trimethyl-2-aminoethylphosphonate (R02590, EC 2.7.7.15). Catalysed by choline-phosphate cytidylyltransferase: 119723856.
